RNA processing > pre-mRNA splicing > U1/U2/U4/U5-associated Sm accessory ribonucleoprotein complex > component Sm-E
Pisum sativum, MapMan bin assignment (PLAZA 5.0)

Identifier: 16.2.2.5
Parent bin: RNA processing > pre-mRNA splicing > U1/U2/U4/U5-associated Sm accessory ribonucleoprotein complex

Genes assigned to this bin (6):
Psat4g149960 Psat6g004960 Psat6g005000 Psat6g014800 Psat6g015920 Psat6g139240
